Betaine biosynthesis via choline pathway in Cobetia crustatorum

Class: Amine and polyamine biosynthesis. Proteins placed by automatic annotation (unreviewed entries).

Sub-pathway: betaine from betaine aldehyde
Step 1 of 1: betaine-aldehyde dehydrogenase (EC 1.2.1.8); choline dehydrogenase (EC 1.1.99.1). Genes: betA (FQP86_17055, A0A558HE89)
  betaine aldehyde + NAD(+) + H2O = glycine betaine + NADH + 2 H(+) [RHEA:15305]
  choline + A = betaine aldehyde + AH2 [RHEA:17433]
Step 1 of 1: betaine-aldehyde dehydrogenase (EC 1.2.1.8). Genes: betB (FQP86_17060, A0A558HE69)
  betaine aldehyde + NAD(+) + H2O = glycine betaine + NADH + 2 H(+) [RHEA:15305]
  betaine aldehyde + NADP(+) + H2O = glycine betaine + NADPH + 2 H(+) [RHEA:30067]

Not placed at a step:
Other members. Genes: betI (FQP86_17065, A0A558HE27)
